Ubiquinone and other terpenoid-quinone biosynthesis in unclassified Prevotella (metagenomic species pangenome msp_0339)
Subsystem of Gut microbiome atlas model msp_0339, a genome-scale metabolic model of unclassified Prevotella (metagenomic species pangenome msp_0339). It holds 15 reactions.
The model file names no subsystems; reactions are grouped by the subsystem or pathway that their identifiers have in BiGG, VMH, KEGG or MetaCyc, so a group may be only a fragment of its pathway.

1. L-Tyrosine:2-oxoglutarate aminotransferase (rxn00527), EC 2.6.1.1, 2.6.1.1, 2.6.1.9, 2.6.1.5, 2.6.1.57, 2.6.1.9
   2-Oxoglutarate + L-Tyrosine ⇌ L-Glutamate + p-hydroxyphenylpyruvate  (cytosol)

2. Chorismate hydroxymutase (rxn01258), EC 5.4.4.2, 5.4.99.6
   Chorismate ⇌ Isochorismate  (cytosol)

3. 2-succinyl-5-enolpyruvyl-6-hydroxy-3-cyclohexene-1-carboxylate (rxn11702), EC 2.2.1.9
   2-Oxoglutarate + H+ + Isochorismate → CO2 + 2-Succinyl-5-enolpyruvyl-6-hydroxy-3-cyclohexene-1-carboxylate  (cytosol)

4. O-succinylbenzoate-CoA synthase (rxn02832), EC 4.2.1.-, 4.2.1.113
   SHCHC → H2O + Succinylbenzoate  (cytosol)

5. O-Succinylbenzoate:CoA ligase (AMP-forming) (rxn02831), EC 6.2.1.26
   ATP + CoA + H+ + Succinylbenzoate → PPi + AMP + Succinylbenzoyl-CoA  (cytosol)

6. rxn05024, EC 4.1.3.36
   H+ + Succinylbenzoyl-CoA → H2O + 1,4-Dihydroxy-2-naphthoyl-CoA  (cytosol)

7. rxn05023, EC 3.1.2.-
   H2O + 1,4-Dihydroxy-2-naphthoyl-CoA → CoA + H+ + 1-4-Dihydroxy-2-naphthoate  (cytosol)

8. rxn04673, EC 2.5.1.-
   1-4-Dihydroxy-2-naphthoate + Phytyl diphosphate → CO2 + PPi + H+ + Demethylphylloquinone  (cytosol)

9. rxn04674, EC 2.1.1.-
   S-Adenosyl-L-methionine + Demethylphylloquinone → S-Adenosyl-homocysteine + H+ + Vitamin K1  (cytosol)

10. 3-demethylubiquinone-9 3-o-methyltransferase (rxn11946), EC 2.1.1.64
   S-Adenosyl-L-methionine + 2-Octaprenyl-3-methyl-5-hydroxy-6-methoxy-1,4-benzoquinone ⇌ S-Adenosyl-homocysteine + Ubiquinone-8  (cytosol)

11. S-adenosyl-L-methionine:3-polyprenylcatechol 1-O-methyltransferase (rxn14029), EC 2.1.1.-
   S-Adenosyl-L-methionine + 3-Polyprenylcatechol ⇌ S-Adenosyl-homocysteine + 2-Polyprenyl-6-methoxyphenol  (cytosol)

12. 2-octaprenyl-6-hydroxyphenol methylase (rxn03395), EC 2.1.1.64
   S-Adenosyl-L-methionine + 2-Octaprenyl-6-hydroxyphenol → S-Adenosyl-homocysteine + H+ + 2-Octaprenyl-6-methoxyphenol  (cytosol)

13. rxn03397, EC 2.1.1.-
   S-Adenosyl-L-methionine + 2-Octaprenyl-6-methoxy-1,4-benzoquinone → S-Adenosyl-homocysteine + H+ + 2-Octaprenyl-3-methyl-6-methoxy-1,4-benzoquinone  (cytosol)

14. s-adenosylmethione:2-demethylmenaquinol methyltransferase (rxn06831), EC 2.1.1.-
   S-Adenosyl-L-methionine + H+ + 2dmmq7 → S-Adenosyl-homocysteine + mql7  (cytosol)

15. futalosine ribohydrolase (rxn14263), EC 3.2.2.26
   H2O + Futalosine ⇌ HYXN + Dehypoxanthine futalosine  (cytosol)